phosphatidylcholine biosynthesis III

Organism: Spirodela polyrhiza
Source: SpirodelaCyc enzyme list, placed on PMN pathways by enzyme name (computationally predicted pathway/genome database)

Identifier: PWY4FS-3
Pathway class: Phosphatidylcholine Biosynthesis
Evidence in the reference record: experimental
References: PMID 16666464, 16666397, 7998981

Summary (from the reference record of this pathway):
Phosphatidylcholine is one of the major constituents of membrane phospholipids (see superpathway of phospholipid biosynthesis II (plants)). The phosphatidylcholine biosynthetic pathways vary among different organisms. There are at least four alternative routes have been reported in plants. Two additional routes were reported in animals[PMID 438165] and bacteria[PMID 10858449]. 1) The Kennedy pathway (phosphatidylcholine biosynthesis I) depends on choline kinase and on the availability of choline. 2) The second pathway (phosphatidylcholine biosynthesis II) depends on three consecutive N-methylation steps that are carried out on phospho-bases, phosphoethanolamine, phospho-N-methylethanolamine, and phospho-N-dimethylethanolamine. 3) The third pathway (depicted here) depends on an initial N-methylation with phospho-base phosphoethanolamine, and followed by two downstream N-methylations on phosphatidyl-bases, phosphatidyl-N-methylethanolamine and phosphatidyl-N-dimethylethanolamine. In plants, phosphatidyl-N-methylethanolamine is believed to be derived from CDP-methylethanolamine, whereas in animals, it is a direct methylation product from phosphatidylethanolamine[PMID 438165]. 4) The forth pathway (phosphatidylcholine biosynthesis IV) depends on two N-methylations with phospho-base phosphoethanolamine and phospho-N-methylethanolamine, followed by a downstream N-methylation on phosphatidyl-base phosphatidyl-N-dimethylethanolamine. Radio tracer experiments with crude cell extracts suggested such a pathway in soybean and carrot [PMID 16666464].

Steps:
1. S-adenosyl-L-methionine + O-phosphoethanolamine => H+ + S-adenosyl-L-homocysteine + N-methylethanolamine phosphate (EC 2.1.1.103; 2.1.1.103-RXN)
   enzyme: phosphoethanolamine N-methyltransferase, encoded by SPIPO16G0051400, SPIPO13G0038700, SPIPO8G0069500, SPIPO0G0082100
2. H+ + N-methylethanolamine phosphate + CTP => CDP-N-methylethanolamine + diphosphate (EC 2.7.7.57; 2.7.7.57-RXN)
   no enzyme is linked to this step in the database
3. CDP-N-methylethanolamine + a 1,2-diacyl-sn-glycerol => a phosphatidyl-N-methylethanolamine + CMP + H+ (EC 2.7.8; RXN4FS-1)
   no enzyme is linked to this step in the database
4. S-adenosyl-L-methionine + a phosphatidyl-N-methylethanolamine => a phosphatidyl-N-dimethylethanolamine + H+ + S-adenosyl-L-homocysteine (EC 2.1.1.71; 2.1.1.71-RXN)
   enzyme: phosphatidyl-N-methylethanolamine N-methyltransferase, encoded by SPIPO28G0011600
5. S-adenosyl-L-methionine + a phosphatidyl-N-dimethylethanolamine => a phosphatidylcholine + S-adenosyl-L-homocysteine + H+ (EC 2.1.1.71; RXN4FS-2)
   no enzyme is linked to this step in the database

Genes (5): SPIPO16G0051400, SPIPO13G0038700, SPIPO8G0069500, SPIPO0G0082100, SPIPO28G0011600
